Organism: Carpediemonas membranifera. Proteins placed by automatic annotation (unreviewed entries).

Other members. Genes: J8273_3474 (A0A8J6E9H3)

Pathway: protein sumoylation (protein modification) in Carpediemonas membranifera.
